One subsystem of EMBL GEMs Clostridium cellulolyticum H10 H10 ATCC 35319, a genome-scale metabolic model of Clostridium cellulolyticum H10 H10 ATCC 35319: 13 reactions and 11 genes.
The model file names no subsystems; reactions are grouped by the subsystem or pathway that their identifiers have in BiGG, VMH, KEGG or MetaCyc, so a group may be only a fragment of its pathway.

reaction | equation | compartment | EC | gene rule | PMID
Cystathionine b-lyase | L-Cystathionine + H2O => L-Homocysteine + Ammonium + Pyruvate | cytosol | 4.4.1.8 | WP_015926533.1 | -
Adenosylhomocysteinase | S-Adenosyl-L-homocysteine + H2O <=> Adenosine + L-Homocysteine | cytosol | 3.3.1.1 | WP_015925605.1 | -
Homocysteine S-methyltransferase | S-Adenosyl-L-methionine + L-Homocysteine => S-Adenosyl-L-homocysteine + H+ + L-Methionine | cytosol | 2.1.1.10 | WP_041707005.1 | -
S-adenosylhomocysteine nucleosidase | S-Adenosyl-L-homocysteine + H2O => Adenine + S-Ribosyl-L-homocysteine | cytosol | 3.2.2.9 | WP_015924860.1 | -
Cytosine 5 methyltransferase | S-Adenosyl-L-methionine + Cytosine <=> S-Adenosyl-L-homocysteine + H+ + 5-Methylcytosine | cytosol | 2.1.1.37 | WP_015926206.1 | -
Methionine adenosyltransferase | ATP + H2O + L-Methionine => S-Adenosyl-L-methionine + Phosphate + Diphosphate | cytosol | 2.5.1.6 | WP_012634541.1 or WP_015926208.1 | -
Methionine oxidation (spontaneous) | Hydrogen peroxide + L-Methionine => H2O + L-Methionine Sulfoxide | cytosol | - | none (spontaneous) | -
L-methionine-S-oxide reductase | L-Methionine Sulfoxide + Reduced thioredoxin => H2O + L-Methionine + Oxidized thioredoxin | cytosol | 1.8.4.14 | - | -
Methionine synthase | 5-Methyltetrahydrofolate + L-Homocysteine => H+ + L-Methionine + 5,6,7,8-Tetrahydrofolate | cytosol | 2.1.1.13 | WP_015925314.1 | -
Homoserine O trans acetylase | Acetyl-CoA + L-Homoserine <=> CoA + O Acetyl L homoserine | cytosol | 2.3.1.31 | WP_015926672.1 or WP_015926673.1 | -
O acetylhomoserine  thiol  lyase | Hydrogen sulfide + O Acetyl L homoserine => Acetate + H+ + L-Homocysteine | cytosol | 2.5.1.49 | WP_015925414.1 or WP_015926673.1 | -
Homoserine O-succinyltransferase | L-Homoserine + Succinyl-CoA => CoA + O-Succinyl-L-homoserine | cytosol | 2.3.1.46 | WP_015926672.1 | -
O-succinylhomoserine lyase (H2S) | Hydrogen sulfide + O-Succinyl-L-homoserine => H+ + L-Homocysteine + Succinate | cytosol | 2.5.1.48 | WP_015926673.1 | -

Genes: WP_015925605.1, WP_015924860.1, WP_015925414.1, WP_015926673.1, WP_015926533.1, WP_015926206.1, WP_041707005.1, WP_015926672.1, WP_012634541.1, WP_015926208.1, WP_015925314.1

Subsystem: Methionine Metabolism